Nitrogen metabolism in Virgibacillus proomii V P
Subsystem of EMBL GEMs Virgibacillus proomii V P, a genome-scale metabolic model of Virgibacillus proomii V P. It holds 5 reactions and 5 genes.
The model file names no subsystems; reactions are grouped by the subsystem or pathway that their identifiers have in BiGG, VMH, KEGG or MetaCyc, so a group may be only a fragment of its pathway.

- ATP + CO2 + Ammonium <=> ADP + Carbamoyl phosphate + 2 H+ in the cytosol. Carbamate kinase (EC 2.7.2.2), encoded by WP_077318764.1 or WP_077319517.1 or WP_077319756.1.
- Menaquinol 8 [cytosol] + Nitrate [periplasm] => Menaquinone 8 [cytosol] + H2O [periplasm] + Nitrite [periplasm]. Nitrate reductase (Menaquinol-8) (periplasm) (EC 1.7.99.4), no gene assigned.
- Nicotinamide adenine dinucleotide - reduced + 2 Nitric oxide + 2 O2 => H+ + Nicotinamide adenine dinucleotide + 2 Nitrate in the cytosol. Nitric oxide dioxygenase (EC 1.14.12.17), encoded by WP_077317534.1.
- Nicotinamide adenine dinucleotide phosphate - reduced + 2 Nitric oxide + 2 O2 => H+ + Nicotinamide adenine dinucleotide phosphate + 2 Nitrate in the cytosol. Nitric oxide dioxygenase (EC 1.14.12.17), encoded by WP_077317534.1.
- Menaquinol 8 [cytosol] + 2 Nitric oxide [periplasm] => Menaquinone 8 [cytosol] + H2O [periplasm] + Nitrous oxide [periplasm]. Nitric Oxide reductase (cytochrome b) periplasmic, encoded by WP_077320104.1.